Organism: Stachybotrys chlorohalonatus IBT 40285. Proteins placed by automatic annotation (unreviewed entries).

Other members. Genes: S40285_08873 (A0A084QBA2), S40285_02260 (A0A084QFZ4), S40285_07106 (A0A084QIC1), S40285_00121 (A0A084QYT7)

Pathway: L-arabinan degradation (glycan metabolism) in Stachybotrys chlorohalonatus IBT 40285.
